Pathway: Dioxin degradation - Comamonas endophytica
KEGG pathway cenp00621
Organism: Comamonas endophytica (Prokaryotes > Bacteria > Betaproteobacteria > Comamonas)
The steps and any description are KEGG's general ones. This genome's genes are matched to them by orthology.
Class: Metabolism > Xenobiotics biodegradation and metabolism

Dioxins and dioxin-like compounds, including PCDDs, PCDFs and PCBs, are persistent organic pollutants (POPs) that are resistant to environmental degradation. However, POPs can be degraded by certain microorganisms with acquisition of a novel set of enzymes, such as biphenyl degradation by Paraburkholderia xenovorans LB400 involving four novel enzymes encoded in operon-like structures. DDT, another POP, and carbazol are also known to be degraded in similar pathways.

Reactions:
- 2-Hydroxymuconate <=> gamma-Oxalocrotonate (R03966, EC 5.3.2.6). Catalysed by 4-oxalocrotonate tautomerase: M9799_09360.

Other genes on the map:
- M9799_07960: fumarylacetoacetate hydrolase family protein
- M9799_14835: fumarylacetoacetate hydrolase family protein
